Glutathione metabolism - Ligilactobacillus acidipiscis
KEGG pathway laca00480
Organism: Ligilactobacillus acidipiscis (Prokaryotes > Bacteria > Bacilli > Ligilactobacillus)
Projected from a reference pathway through KEGG orthologs, so not all of it need apply to this organism.
Class: Metabolism > Metabolism of other amino acids

Reactions:
NADPH + Glutathione disulfide => NADP+ + Glutathione. 2 Glutathione + NADP+ <=> Glutathione disulfide + NADPH + H+ (R00115, EC 1.8.1.7). Catalysed by glutathione reductase (NADPH): LAC1533_0668, LAC1533_2076, LAC1533_2254, LAC1533_2306.
Glutathione => Glutathione disulfide. Hydrogen peroxide + 2 Glutathione <=> Glutathione disulfide + 2 H2O (R00274, EC 1.11.1.9). Catalysed by glutathione peroxidase: LAC1533_2364, LAC1533_2062.
Cys-Gly => Glycine + L-Cysteine. Cys-Gly + H2O <=> L-Cysteine + Glycine (R00899, EC 3.4.11.2). Catalysed by aminopeptidase N: LAC1533_2147.
R-S-Cysteinylglycine => S-Substituted L-cysteine + Glycine. R-S-Cysteinylglycine + H2O <=> S-Substituted L-cysteine + Glycine (R04951, EC 3.4.11.2). Catalysed by aminopeptidase N: LAC1533_2147.
NADP+ => NADPH. 6-Phospho-D-gluconate + NADP+ <=> D-Ribulose 5-phosphate + CO2 + NADPH + H+ (R01528, EC 1.1.1.44). Catalysed by 6-phosphogluconate dehydrogenase: LAC1533_1329, LAC1533_2316.
NADP+ => NADPH. beta-D-Glucose 6-phosphate + NADP+ <=> D-Glucono-1,5-lactone 6-phosphate + NADPH + H+ (R02736, EC 1.1.1.363, 1.1.1.49). Catalysed by glucose-6-phosphate 1-dehydrogenase: LAC1533_1515.
L-Ornithine => Putrescine. L-Ornithine <=> Putrescine + CO2 (R00670, EC 4.1.1.17). Catalysed by ornithine decarboxylase: LAC1533_0151.
